Organism: Neomoorella humiferrea. Proteins placed by automatic annotation (unreviewed entries).

Member: glycine hydroxymethyltransferase (EC 2.1.2.1). Genes: glyA (MOHU_23600, A0A2T0ALA6)
  (6R)-5,10-methylene-5,6,7,8-tetrahydrofolate + glycine + H2O = (6S)-5,6,7,8-tetrahydrofolate + L-serine [RHEA:15481]
Member: methylenetetrahydrofolate reductase (NADH) (EC 1.5.1.54); methylenetetrahydrofolate reductase [NAD(P)H] (EC 1.5.1.20). Genes: yitJ (MOHU_09370, A0A2T0AU70)
  (6S)-5-methyl-5,6,7,8-tetrahydrofolate + NAD(+) = (6R)-5,10-methylene-5,6,7,8-tetrahydrofolate + NADH + H(+) [RHEA:19821]
Member: formate--tetrahydrofolate ligase (EC 6.3.4.3). Genes: fhs (MOHU_10540, A0A2T0ATZ4)
  (6S)-5,6,7,8-tetrahydrofolate + formate + ATP = (6R)-10-formyltetrahydrofolate + ADP + phosphate [RHEA:20221]
Member: methenyltetrahydrofolate cyclohydrolase (EC 3.5.4.9); methylenetetrahydrofolate dehydrogenase (NADP(+)) (EC 1.5.1.5). Genes: folD (MOHU_21270, A0A2T0AM82)
  (6R)-5,10-methenyltetrahydrofolate + H2O = (6R)-10-formyltetrahydrofolate + H(+) [RHEA:23700]
  (6R)-5,10-methylene-5,6,7,8-tetrahydrofolate + NADP(+) = (6R)-5,10-methenyltetrahydrofolate + NADPH [RHEA:22812]

Pathway: tetrahydrofolate interconversion (one-carbon metabolism) in Neomoorella humiferrea.
